Sulfur metabolism in Kluyveromyces lactis
Subsystem of ecModel_batch_improved (Yeast-Species-GEMs, ec_Kluyveromyces_lactis_GEM), a genome-scale metabolic model of Kluyveromyces lactis. It holds 25 reactions and 37 genes.

reaction | equation | compartment | EC | gene rule | PMID
r_0223No1: ATP adenylyltransferase (No1) | ADP + GTP + H+ + 2.8935e-06 prot_P49348 => P1-(5'-adenosyl),P4-(5'-guanosyl) tetraphosphate + phosphate | cytoplasm | - | APA2_KLULA | -
r_0224No1: ATP adenylyltransferase (No1) | GDP + GTP + H+ + 2.8935e-06 prot_P49348 => P(1),P(4)-bis(5'-guanosyl) tetraphosphate + phosphate | cytoplasm | - | APA2_KLULA | -
r_0812No1: O-acetylhomoserine (thiol)-lyase (No1) | methanethiol + O-acetyl-L-homoserine + 1.2801e-07 prot_Q92441 => acetate + H+ + L-methionine | cytoplasm | - | CYSD_KLULA | -
r_1025No1: sulfate adenylyltransferase (No1) | ATP + H+ + sulphate + 0.00018643 prot_Q6CNU6 => 5'-adenylyl sulfate + diphosphate | cytoplasm | - | MET3 [MET3_KLULA] | -
r_0154No1: adenylyl-sulfate kinase (No1) | 5'-adenylyl sulfate + ATP + 6.3131e-05 prot_Q6CVB5 => 3'-phospho-5'-adenylyl sulfate + ADP + H+ | cytoplasm | - | Q6CVB5_KLULA | -
r_0883: phosphoadenylyl-sulfate reductase (thioredoxin) | 3'-phospho-5'-adenylyl sulfate + TRX1 => adenosine 3',5'-bismonophosphate + 2 H+ + sulphite + TRX1 disulphide | cytoplasm | 1.8.4.8 | Q6CN03_KLULA and Q6CVN4_KLULA | -
r_1027: sulfite reductase (NADPH2) | 5 H+ + 3 NADPH + sulphite => 3 H2O + hydrogen sulfide + 3 NADP(+) | cytoplasm | 1.8.1.2 | Q6CQM5_KLULA and Q6CWI0_KLULA | -
r_0312No1: cysteine synthase (No1) | hydrogen sulfide + O-acetyl-L-serine + 1.1973e-06 prot_Q92441 => acetate + H+ + L-cysteine | cytoplasm | - | CYSD_KLULA | -
r_0311: cystathionine gamma-synthase | L-cysteine + O-acetyl-L-homoserine => acetate + H+ + L-cystathionine | cytoplasm | 2.5.1.48 | Q6CWG2_KLULA | -
r_0813No1: O-acetylhomoserine (thiol)-lyase (No1) | hydrogen sulfide + O-acetyl-L-homoserine + 2.3148e-05 prot_Q92441 => acetate + H+ + L-homocysteine | cytoplasm | - | CYSD_KLULA | -
r_1026No1: sulfate adenylyltransferase (ADP) (No1) | ADP + H+ + sulphate + 2.8935e-06 prot_P49348 => 5'-adenylyl sulfate + phosphate | cytoplasm | - | APA2_KLULA | -
r_0002: (R)-lactate:ferricytochrome-c 2-oxidoreductase | (R)-lactate + 2 ferricytochrome c => 2 ferrocytochrome c + pyruvate | mitochondrion | 1.1.2.4, 1.1.99.- | Q6CL48_KLULA and CYC_KLULA | -
r_0437No1: ferrocytochrome-c:hydrogen-peroxide oxidoreductase (No1) | 2 ferrocytochrome c [mitochondrion] + hydrogen peroxide [mitochondrion] + 2.7778e-07 prot_P32556 [cytoplasm] + 2.7778e-07 prot_Q6CW24 [cytoplasm] => 2 ferricytochrome c [mitochondrion] + 2 H2O [mitochondrion] | several | - | CYC_KLULA and CCPR_KLULA | -
r_0004: (S)-lactate:ferricytochrome-c 2-oxidoreductase | (S)-lactate [cytoplasm] + 2 ferricytochrome c [mitochondrion] => 2 ferrocytochrome c [mitochondrion] + pyruvate [cytoplasm] | several | 1.1.2.3 | CYC_KLULA and Q6CSA3_KLULA | -
arm_r_0438: ferrocytochrome-c:oxygen oxidoreductase (arm) | ferrocytochrome c + 1.266 H+ + 0.25 oxygen => pmet_r_0438 | mitochondrion | - | (COX16 [COX16_KLULA] and COX9 [COX9_KLULA] and Q6CT66_KLULA and COX18 [COX18_KLULA] and COX23 [COX23_KLULA] and COX19 [COX19_KLULA] and Q6CRR6_KLULA) or (KLLA0_F10219g [Q6CKJ4_KLULA] and COX9 [COX9_KLULA] and Q6CT66_KLULA and COX18 [COX18_KLULA] and COX23 [COX23_KLULA] and COX19 [COX19_KLULA] and Q6CRR6_KLULA) or (COX9 [COX9_KLULA] and CYC_KLULA and Q6CS03_KLULA and Q6CKP6_KLULA and Q6CJ32_KLULA and Q6CJN3_KLULA and Q6CWK8_KLULA and Q6CVX3_KLULA and KLLA0_F03641g [Q6CLE4_KLULA]) or (COX9 [COX9_KLULA] and CYC_KLULA and Q6CS03_KLULA and Q6CKP6_KLULA and Q6CJ32_KLULA and Q6CJN2_KLULA and Q6CWK8_KLULA and Q6CVX3_KLULA and KLLA0_F03641g [Q6CLE4_KLULA]) | -
r_0438No1: ferrocytochrome-c:oxygen oxidoreductase (No1) | pmet_r_0438 [mitochondrion] + 2.3148e-05 prot_P78990 [cytoplasm] + 2.3148e-05 prot_Q6CIT9 [cytoplasm] + 2.3148e-05 prot_Q6CK73 [cytoplasm] + 2.3148e-05 prot_Q6CRR6 [cytoplasm] + 2.3148e-05 prot_Q6CS47 [cytoplasm] + 2.3148e-05 prot_Q6CT66 [cytoplasm] + 2.3148e-05 prot_Q6CWK9 [cytoplasm] => ferricytochrome c [mitochondrion] + 0.633 H+ [cytoplasm] + 0.5 H2O [mitochondrion] | several | - | COX16 [COX16_KLULA] and COX9 [COX9_KLULA] and Q6CT66_KLULA and COX18 [COX18_KLULA] and COX23 [COX23_KLULA] and COX19 [COX19_KLULA] and Q6CRR6_KLULA | -
arm_r_0001: (R)-lactate:ferricytochrome-c 2-oxidoreductase (arm) | (R)-lactate [cytoplasm] + 2 ferricytochrome c [mitochondrion] => pmet_r_0001 [cytoplasm] | several | - | (KLLA0_B01397g [Q6CWU6_KLULA] and CYC_KLULA) or (CYC_KLULA and Q6CL48_KLULA) or (DLD1 [DLD1_KLULA] and CYC_KLULA) or (KLLA0_D03344g [Q6CS74_KLULA] and CYC_KLULA) | -
r_0001No1: (R)-lactate:ferricytochrome-c 2-oxidoreductase (No1) | pmet_r_0001 [cytoplasm] + 1.8519e-07 prot_P32556 [cytoplasm] + 1.8519e-07 prot_Q6CWU6 [cytoplasm] => 2 ferrocytochrome c [mitochondrion] + pyruvate [cytoplasm] | several | - | KLLA0_B01397g [Q6CWU6_KLULA] and CYC_KLULA | -
r_0001No2: (R)-lactate:ferricytochrome-c 2-oxidoreductase (No2) | pmet_r_0001 [cytoplasm] + 1.8519e-07 prot_P32556 [cytoplasm] + 1.8519e-07 prot_Q6CL48 [cytoplasm] => 2 ferrocytochrome c [mitochondrion] + pyruvate [cytoplasm] | several | - | CYC_KLULA and Q6CL48_KLULA | -
r_0001No3: (R)-lactate:ferricytochrome-c 2-oxidoreductase (No3) | pmet_r_0001 [cytoplasm] + 1.8519e-07 prot_P32556 [cytoplasm] + 1.8519e-07 prot_Q12627 [cytoplasm] => 2 ferrocytochrome c [mitochondrion] + pyruvate [cytoplasm] | several | - | DLD1 [DLD1_KLULA] and CYC_KLULA | -
r_0001No4: (R)-lactate:ferricytochrome-c 2-oxidoreductase (No4) | pmet_r_0001 [cytoplasm] + 1.8519e-07 prot_P32556 [cytoplasm] + 1.8519e-07 prot_Q6CS74 [cytoplasm] => 2 ferrocytochrome c [mitochondrion] + pyruvate [cytoplasm] | several | - | KLLA0_D03344g [Q6CS74_KLULA] and CYC_KLULA | -
r_0439No1: ubiquinol:ferricytochrome c reductase (No1) | 2 ferricytochrome c [mitochondrion] + 1.266 H+ [mitochondrion] + ubiquinol-6 [mitochondrion] + 2.6838e-06 prot_P32556 [cytoplasm] + 2.6838e-06 prot_P49345 [cytoplasm] + 2.6838e-06 prot_Q00988 [cytoplasm] + 2.6838e-06 prot_Q6CM66 [cytoplasm] + 2.6838e-06 prot_Q6CPD6 [cytoplasm] + 2.6838e-06 prot_Q6CWJ6 [cytoplasm] => 2 ferrocytochrome c [mitochondrion] + 2.532 H+ [cytoplasm] + ubiquinone-6 [mitochondrion] | several | - | Q6CPD6_KLULA and QCR7 [QCR7_KLULA] and Q6CM66_KLULA and CYC_KLULA and CY1_KLULA and QCR2 [QCR2_KLULA] | -
r_0438No2: ferrocytochrome-c:oxygen oxidoreductase (No2) | pmet_r_0438 [mitochondrion] + 2.3148e-05 prot_P78990 [cytoplasm] + 2.3148e-05 prot_Q6CIT9 [cytoplasm] + 2.3148e-05 prot_Q6CRR6 [cytoplasm] + 2.3148e-05 prot_Q6CS47 [cytoplasm] + 2.3148e-05 prot_Q6CT66 [cytoplasm] + 2.3148e-05 prot_Q6CWK9 [cytoplasm] + 2.3148e-05 prot_Q6CKJ4 [cytoplasm] => ferricytochrome c [mitochondrion] + 0.633 H+ [cytoplasm] + 0.5 H2O [mitochondrion] | several | - | KLLA0_F10219g [Q6CKJ4_KLULA] and COX9 [COX9_KLULA] and Q6CT66_KLULA and COX18 [COX18_KLULA] and COX23 [COX23_KLULA] and COX19 [COX19_KLULA] and Q6CRR6_KLULA | -
r_0438No3: ferrocytochrome-c:oxygen oxidoreductase (No3) | 2.3148e-05 prot_P32556 [cytoplasm] + pmet_r_0438 [mitochondrion] + 2.3148e-05 prot_Q6CWK9 [cytoplasm] + 2.3148e-05 prot_Q6CJ32 [cytoplasm] + 2.3148e-05 prot_Q6CJN3 [cytoplasm] + 2.3148e-05 prot_Q6CKP6 [cytoplasm] + 2.3148e-05 prot_Q6CLE4 [cytoplasm] + 2.3148e-05 prot_Q6CS03 [cytoplasm] + 2.3148e-05 prot_Q6CVX3 [cytoplasm] + 2.3148e-05 prot_Q6CWK8 [cytoplasm] => ferricytochrome c [mitochondrion] + 0.633 H+ [cytoplasm] + 0.5 H2O [mitochondrion] | several | - | COX9 [COX9_KLULA] and CYC_KLULA and Q6CS03_KLULA and Q6CKP6_KLULA and Q6CJ32_KLULA and Q6CJN3_KLULA and Q6CWK8_KLULA and Q6CVX3_KLULA and KLLA0_F03641g [Q6CLE4_KLULA] | -
r_0438No4: ferrocytochrome-c:oxygen oxidoreductase (No4) | 2.3148e-05 prot_P32556 [cytoplasm] + pmet_r_0438 [mitochondrion] + 2.3148e-05 prot_Q6CWK9 [cytoplasm] + 2.3148e-05 prot_Q6CJ32 [cytoplasm] + 2.3148e-05 prot_Q6CKP6 [cytoplasm] + 2.3148e-05 prot_Q6CLE4 [cytoplasm] + 2.3148e-05 prot_Q6CS03 [cytoplasm] + 2.3148e-05 prot_Q6CVX3 [cytoplasm] + 2.3148e-05 prot_Q6CWK8 [cytoplasm] + 2.3148e-05 prot_Q6CJN2 [cytoplasm] => ferricytochrome c [mitochondrion] + 0.633 H+ [cytoplasm] + 0.5 H2O [mitochondrion] | several | - | COX9 [COX9_KLULA] and CYC_KLULA and Q6CS03_KLULA and Q6CKP6_KLULA and Q6CJ32_KLULA and Q6CJN2_KLULA and Q6CWK8_KLULA and Q6CVX3_KLULA and KLLA0_F03641g [Q6CLE4_KLULA] | -

Genes: Q6CL48_KLULA, CYC_KLULA, Q6CSA3_KLULA, Q6CWG2_KLULA, Q6CN03_KLULA, Q6CVN4_KLULA, Q6CQM5_KLULA, Q6CWI0_KLULA, KLLA0_B01397g, DLD1, KLLA0_D03344g, Q6CVB5_KLULA, APA2_KLULA, CYSD_KLULA, CCPR_KLULA, COX16, COX9, Q6CT66_KLULA, COX18, COX23, COX19, Q6CRR6_KLULA, KLLA0_F10219g, Q6CS03_KLULA, Q6CKP6_KLULA, Q6CJ32_KLULA, Q6CJN3_KLULA, Q6CWK8_KLULA, Q6CVX3_KLULA, KLLA0_F03641g, Q6CJN2_KLULA, Q6CPD6_KLULA, QCR7, Q6CM66_KLULA, CY1_KLULA, QCR2, MET3